EMBL GEMs Acinetobacter tandoii DSM 14970 CIP 107469: Glycerophospholipid metabolism
Organism: Acinetobacter tandoii DSM 14970 CIP 107469
138 reactions and 15 genes.
The model file names no subsystems; reactions are grouped by the subsystem or pathway that their identifiers have in BiGG, VMH, KEGG or MetaCyc, so a group may be only a fragment of its pathway.

1. 2-acyl-glycerophospho-ethanolamine acyltransferase (n-C12:0) (2AGPEAT120)
   2-Acyl-sn-glycero-3-phosphoethanolamine (n-C12:0) + ATP + Dodecanoate (n-C12:0) => AMP + Phosphatidylethanolamine (didodecanoyl, n-C12:0) + Diphosphate  (cytosol)
   Genes: WP_016166376.1 or WP_016166431.1

2. 2-acyl-glycerophospho-ethanolamine acyltransferase (n-C14:0) (2AGPEAT140)
   2-Acyl-sn-glycero-3-phosphoethanolamine (n-C14:0) + ATP + Tetradecanoate (n-C14:0) => AMP + Phosphatidylethanolamine (ditetradecanoyl, n-C14:0) + Diphosphate  (cytosol)
   Genes: WP_016166376.1 or WP_016166431.1

3. 2-acyl-glycerophospho-ethanolamine acyltransferase (n-C14:1) (2AGPEAT141)
   2-Acyl-sn-glycero-3-phosphoethanolamine (n-C14:1) + ATP + Tetradecenoate (n-C14:1) => AMP + Phosphatidylethanolamine (ditetradec-7-enoyl, n-C14:1) + Diphosphate  (cytosol)
   Genes: WP_016166376.1 or WP_016166431.1

4. 2-acyl-glycerophospho-ethanolamine acyltransferase (n-C16:0) (2AGPEAT160), EC 2.3.1.40
   2-Acyl-sn-glycero-3-phosphoethanolamine (n-C16:0) + ATP + Hexadecanoate (n-C16:0) => AMP + Phosphatidylethanolamine (dihexadecanoyl, n-C16:0) + Diphosphate  (cytosol)
   Genes: WP_016166376.1 or WP_016166431.1

5. 2-acyl-glycerophospho-ethanolamine acyltransferase (n-C16:1) (2AGPEAT161)
   2-Acyl-sn-glycero-3-phosphoethanolamine (n-C16:1) + ATP + Hexadecenoate (n-C16:1) => AMP + Phosphatidylethanolamine (dihexadec-9enoyl, n-C16:1) + Diphosphate  (cytosol)
   Genes: WP_016166376.1 or WP_016166431.1

6. 2-acyl-glycerophospho-ethanolamine acyltransferase (n-C18:0) (2AGPEAT180), EC 2.3.1.40
   2-Acyl-sn-glycero-3-phosphoethanolamine (n-C18:0) + ATP + Octadecanoate (n-C18:0) => AMP + Phosphatidylethanolamine (dioctadecanoyl, n-C18:0) + Diphosphate  (cytosol)
   Genes: WP_016166376.1 or WP_016166431.1

7. 2-acyl-glycerophospho-ethanolamine acyltransferase (n-C18:1) (2AGPEAT181)
   2-Acyl-sn-glycero-3-phosphoethanolamine (n-C18:1) + ATP + Octadecenoate (n-C18:1) => AMP + Phosphatidylethanolamine (dioctadec-11-enoyl, n-C18:1) + Diphosphate  (cytosol)
   Genes: WP_016166376.1 or WP_016166431.1

8. 2-acyl-glycerophospho-glycerol acyltransferase (n-C12:0) (2AGPGAT120)
   2-Acyl-sn-glycero-3-phosphoglycerol (n-C12:0) + ATP + Dodecanoate (n-C12:0) => AMP + Phosphatidylglycerol (didodecanoyl, n-C12:0) + Diphosphate  (cytosol)
   Genes: WP_016166376.1 or WP_016166431.1

9. 2-acyl-glycerophospho-glycerol acyltransferase (n-C14:0) (2AGPGAT140)
   2-Acyl-sn-glycero-3-phosphoglycerol (n-C14:0) + ATP + Tetradecanoate (n-C14:0) => AMP + Phosphatidylglycerol (ditetradecanoyl, n-C14:0) + Diphosphate  (cytosol)
   Genes: WP_016166376.1 or WP_016166431.1

10. 2-acyl-glycerophospho-glycerol acyltransferase (n-C14:1) (2AGPGAT141)
   2-Acyl-sn-glycero-3-phosphoglycerol (n-C14:1) + ATP + Tetradecenoate (n-C14:1) => AMP + Phosphatidylglycerol (ditetradec-7-enoyl, n-C14:1) + Diphosphate  (cytosol)
   Genes: WP_016166376.1 or WP_016166431.1

11. 2-acyl-glycerophospho-glycerol acyltransferase (n-C16:0) (2AGPGAT160)
   2-Acyl-sn-glycero-3-phosphoglycerol (n-C16:0) + ATP + Hexadecanoate (n-C16:0) => AMP + Phosphatidylglycerol (dihexadecanoyl, n-C16:0) + Diphosphate  (cytosol)
   Genes: WP_016166376.1 or WP_016166431.1

12. 2-acyl-glycerophospho-glycerol acyltransferase (n-C16:1) (2AGPGAT161)
   2-Acyl-sn-glycero-3-phosphoglycerol (n-C16:1) + ATP + Hexadecenoate (n-C16:1) => AMP + Phosphatidylglycerol (dihexadec-9-enoyl, n-C16:1) + Diphosphate  (cytosol)
   Genes: WP_016166376.1 or WP_016166431.1

13. 2-acyl-glycerophospho-glycerol acyltransferase (n-C18:0) (2AGPGAT180)
   2-Acyl-sn-glycero-3-phosphoglycerol (n-C18:0) + ATP + Octadecanoate (n-C18:0) => AMP + Phosphatidylglycerol (dioctadecanoyl, n-C18:0) + Diphosphate  (cytosol)
   Genes: WP_016166376.1 or WP_016166431.1

14. 2-acyl-glycerophospho-glycerol acyltransferase (n-C18:1) (2AGPGAT181)
   2-Acyl-sn-glycero-3-phosphoglycerol (n-C18:1) + ATP + Octadecenoate (n-C18:1) => AMP + Phosphatidylglycerol (dioctadec-11-enoyl, n-C18:1) + Diphosphate  (cytosol)
   Genes: WP_016166376.1 or WP_016166431.1

15. Diacylglycerol kinase (n-C16:0) (DAGK160), EC 2.7.1.107
   1,2-Diacyl-sn-glycerol (dihexadecanoyl, n-C16:0) + ATP => ADP + H+ + 1,2-dihexadecanoyl-sn-glycerol 3-phosphate  (cytosol)
   Genes: WP_016167024.1

16. CDP-diacylglycerol synthetase (n-C16:0) (DASYN160), EC 2.7.7.41
   CTP + H+ + 1,2-dihexadecanoyl-sn-glycerol 3-phosphate => CDP-1,2-dihexadecanoylglycerol + Diphosphate  (cytosol)
   Genes: WP_016167719.1 or WP_016167818.1

17. CDPPT160
   CDP-1,2-dihexadecanoylglycerol + Myo-Inositol => CMP + H+ + Phosphatidyl 1D myo inositol  (cytosol)

18. Phosphatidylglycerol synthase (n-C16:0) (PGSA160), EC 2.7.8.5
   CDP-1,2-dihexadecanoylglycerol + Glycerol 3-phosphate => CMP + H+ + Phosphatidylglycerophosphate (dihexadecanoyl, n-C16:0)  (cytosol)
   Genes: pgsA [WP_016168414_1]

19. Phosphatidylglycerol phosphate phosphatase (n-C16:0) (PGPP160), EC 3.1.3.27
   H2O + Phosphatidylglycerophosphate (dihexadecanoyl, n-C16:0) => Phosphatidylglycerol (dihexadecanoyl, n-C16:0) + Phosphate  (cytosol)
   Genes: WP_042069148.1

20. Phosphatidylserine syntase (n-C16:0) (PSSA160), EC 2.7.8.8
   CDP-1,2-dihexadecanoylglycerol + L-Serine => CMP + H+ + Phosphatidylserine (dihexadecanoyl, n-C16:0)  (cytosol)
   Genes: pssA [WP_016168542_1]

21. Phosphatidylserine decarboxylase (n-C16:0) (PSD160), EC 4.1.1.65
   H+ + Phosphatidylserine (dihexadecanoyl, n-C16:0) => CO2 + Phosphatidylethanolamine (dihexadecanoyl, n-C16:0)  (cytosol)
   Genes: asd [WP_016168884_1]

22. Glycerophosphodiester phosphodiesterase (Glycerophosphoethanolamine) (GPDDA2), EC 3.1.4.46
   Sn-Glycero-3-phosphoethanolamine + H2O => Ethanolamine + Glycerol 3-phosphate + H+  (cytosol)
   Genes: WP_016168179.1

23. Glycerol-3-phosphate acyltransferase (C12:0) (G3PAT120), EC 2.3.1.15
   Dodecanoyl-ACP (n-C12:0ACP) + Glycerol 3-phosphate => 1-dodecanoyl-sn-glycerol 3-phosphate + Acyl carrier protein  (cytosol)
   Genes: WP_016168044.1 or WP_016168613.1

24. 1-tetradecanoyl-sn-glycerol 3-phosphate O-acyltransferase (n-C12:0) (AGPAT120), EC 2.3.1.51
   1-dodecanoyl-sn-glycerol 3-phosphate + Dodecanoyl-ACP (n-C12:0ACP) => Acyl carrier protein + 1,2-didodecanoyl-sn-glycerol 3-phosphate  (cytosol)

25. CDP-diacylglycerol synthetase (n-C12:0) (DASYN120), EC 2.7.7.41
   CTP + H+ + 1,2-didodecanoyl-sn-glycerol 3-phosphate => CDP-1,2-didodecanoylglycerol + Diphosphate  (cytosol)
   Genes: WP_016167719.1 or WP_016167818.1

26. Phosphatidylglycerol synthase (n-C12:0) (PGSA120), EC 2.7.8.5
   CDP-1,2-didodecanoylglycerol + Glycerol 3-phosphate => CMP + H+ + Phosphatidylglycerophosphate (didodecanoyl, n-C12:0)  (cytosol)
   Genes: pgsA [WP_016168414_1]

27. Phosphatidylglycerol phosphate phosphatase (n-C14:0) (PGPP120), EC 3.1.3.27
   H2O + Phosphatidylglycerophosphate (didodecanoyl, n-C12:0) => Phosphatidylglycerol (didodecanoyl, n-C12:0) + Phosphate  (cytosol)
   Genes: WP_042069148.1

28. Phosphatidylserine syntase (n-C12:0) (PSSA120), EC 2.7.8.8
   CDP-1,2-didodecanoylglycerol + L-Serine => CMP + H+ + Phosphatidylserine (didodecanoyl, n-C12:0)  (cytosol)
   Genes: pssA [WP_016168542_1]

29. Phosphatidylserine decarboxylase (n-C12:0) (PSD120), EC 4.1.1.65
   H+ + Phosphatidylserine (didodecanoyl, n-C12:0) => CO2 + Phosphatidylethanolamine (didodecanoyl, n-C12:0)  (cytosol)
   Genes: asd [WP_016168884_1]

30. Phosphatidate phosphatase (n-C12:0) (PAPA120)
   H2O + 1,2-didodecanoyl-sn-glycerol 3-phosphate => 1,2-Diacyl-sn-glycerol (didodecanoyl, n-C12:0) + Phosphate  (cytosol)

31. Diacylglycerol kinase (n-C12:0) (DAGK120)
   1,2-Diacyl-sn-glycerol (didodecanoyl, n-C12:0) + ATP => ADP + H+ + 1,2-didodecanoyl-sn-glycerol 3-phosphate  (cytosol)
   Genes: WP_016167024.1

32. Glycerol-3-phosphate acyltransferase (C14:0) (G3PAT140), EC 2.3.1.15
   Glycerol 3-phosphate + Myristoyl-ACP (n-C14:0ACP) => 1-tetradecanoyl-sn-glycerol 3-phosphate + Acyl carrier protein  (cytosol)
   Genes: WP_016168044.1

33. 1-tetradecanoyl-sn-glycerol 3-phosphate O-acyltransferase (n-C14:0) (AGPAT140), EC 2.3.1.51
   1-tetradecanoyl-sn-glycerol 3-phosphate + Myristoyl-ACP (n-C14:0ACP) => Acyl carrier protein + 1,2-ditetradecanoyl-sn-glycerol 3-phosphate  (cytosol)

34. CDP-diacylglycerol synthetase (n-C14:0) (DASYN140), EC 2.7.7.41
   CTP + H+ + 1,2-ditetradecanoyl-sn-glycerol 3-phosphate => CDP-1,2-ditetradecanoylglycerol + Diphosphate  (cytosol)
   Genes: WP_016167719.1 or WP_016167818.1

35. Phosphatidylglycerol synthase (n-C14:0) (PGSA140)
   CDP-1,2-ditetradecanoylglycerol + Glycerol 3-phosphate => CMP + H+ + Phosphatidylglycerophosphate (ditetradecanoyl, n-C14:0)  (cytosol)

36. Phosphatidylglycerol phosphate phosphatase (n-C14:0) (PGPP140)
   H2O + Phosphatidylglycerophosphate (ditetradecanoyl, n-C14:0) => Phosphatidylglycerol (ditetradecanoyl, n-C14:0) + Phosphate  (cytosol)
   Genes: WP_042069148.1

37. Phosphatidylserine syntase (n-C14:0) (PSSA140)
   CDP-1,2-ditetradecanoylglycerol + L-Serine => CMP + H+ + Phosphatidylserine (ditetradecanoyl, n-C14:0)  (cytosol)

38. Phosphatidylserine decarboxylase (n-C14:0) (PSD140)
   H+ + Phosphatidylserine (ditetradecanoyl, n-C14:0) => CO2 + Phosphatidylethanolamine (ditetradecanoyl, n-C14:0)  (cytosol)

39. Phosphatidate phosphatase (n-C14:0) (PAPA140)
   H2O + 1,2-ditetradecanoyl-sn-glycerol 3-phosphate => 1,2-Diacyl-sn-glycerol (ditetradecanoyl, n-C14:0) + Phosphate  (cytosol)

40. Diacylglycerol kinase (n-C14:0) (DAGK140)
   1,2-Diacyl-sn-glycerol (ditetradecanoyl, n-C14:0) + ATP => ADP + H+ + 1,2-ditetradecanoyl-sn-glycerol 3-phosphate  (cytosol)
   Genes: WP_016167024.1

41. Glycerol-3-phosphate acyltransferase (C14:1) (G3PAT141), EC 2.3.1.15
   Glycerol 3-phosphate + Cis-tetradec-7-enoyl-[acyl-carrier protein] (n-C14:1) => 1-tetradec-7-enoyl-sn-glycerol 3-phosphate + Acyl carrier protein  (cytosol)
   Genes: WP_016168044.1

42. 1-tetradec-7-enoyl-sn-glycerol 3-phosphate O-acyltransferase (n-C14:1) (AGPAT141), EC 2.3.1.51
   1-tetradec-7-enoyl-sn-glycerol 3-phosphate + Cis-tetradec-7-enoyl-[acyl-carrier protein] (n-C14:1) => Acyl carrier protein + 1,2-ditetradec-7-enoyl-sn-glycerol 3-phosphate  (cytosol)

43. CDP-diacylglycerol synthetase (n-C14:1) (DASYN141), EC 2.7.7.41
   CTP + H+ + 1,2-ditetradec-7-enoyl-sn-glycerol 3-phosphate => CDP-1,2-ditetradec-7-enoylglycerol + Diphosphate  (cytosol)
   Genes: WP_016167719.1 or WP_016167818.1

44. Phosphatidylglycerol synthase (n-C14:1) (PGSA141)
   CDP-1,2-ditetradec-7-enoylglycerol + Glycerol 3-phosphate => CMP + H+ + Phosphatidylglycerophosphate (ditetradec-7-enoyl, n-C14:1)  (cytosol)

45. Phosphatidylglycerol phosphate phosphatase (n-C14:1) (PGPP141)
   H2O + Phosphatidylglycerophosphate (ditetradec-7-enoyl, n-C14:1) => Phosphatidylglycerol (ditetradec-7-enoyl, n-C14:1) + Phosphate  (cytosol)
   Genes: WP_042069148.1

46. Phosphatidylserine syntase (n-C14:1) (PSSA141)
   CDP-1,2-ditetradec-7-enoylglycerol + L-Serine => CMP + H+ + Phosphatidylserine (ditetradec-7-enoyl, n-C14:1)  (cytosol)

47. Phosphatidylserine decarboxylase (n-C14:1) (PSD141)
   H+ + Phosphatidylserine (ditetradec-7-enoyl, n-C14:1) => CO2 + Phosphatidylethanolamine (ditetradec-7-enoyl, n-C14:1)  (cytosol)

48. Phosphatidate phosphatase (n-C14:1) (PAPA141)
   H2O + 1,2-ditetradec-7-enoyl-sn-glycerol 3-phosphate => 1,2-Diacyl-sn-glycerol (ditetradec-7-enoyl, n-C14:1) + Phosphate  (cytosol)

49. Diacylglycerol kinase (n-C14:1) (DAGK141)
   1,2-Diacyl-sn-glycerol (ditetradec-7-enoyl, n-C14:1) + ATP => ADP + H+ + 1,2-ditetradec-7-enoyl-sn-glycerol 3-phosphate  (cytosol)
   Genes: WP_016167024.1

50. Glycerol-3-phosphate acyltransferase (C16:0) (G3PAT160), EC 2.3.1.15
   Glycerol 3-phosphate + Palmitoyl-ACP (n-C16:0ACP) => 1-hexadecanoyl-sn-glycerol 3-phosphate + Acyl carrier protein  (cytosol)
   Genes: WP_016168044.1 or WP_016168613.1

51. 1-hexadecanoyl-sn-glycerol 3-phosphate O-acyltransferase (n-C16:0) (AGPAT160), EC 2.3.1.51
   1-hexadecanoyl-sn-glycerol 3-phosphate + Palmitoyl-ACP (n-C16:0ACP) => Acyl carrier protein + 1,2-dihexadecanoyl-sn-glycerol 3-phosphate  (cytosol)
   Genes: WP_016166725.1

52. Glycerol-3-phosphate acyltransferase (C16:1) (G3PAT161), EC 2.3.1.15
   Glycerol 3-phosphate + Cis-hexadec-9-enoyl-[acyl-carrier protein] (n-C16:1) => 1-hexadec-9-enoyl-sn-glycerol 3-phosphate + Acyl carrier protein  (cytosol)
   Genes: WP_016168044.1 or WP_016168613.1

53. 1-hexadec-7-enoyl-sn-glycerol 3-phosphate O-acyltransferase (n-C16:1) (AGPAT161), EC 2.3.1.51
   1-hexadec-9-enoyl-sn-glycerol 3-phosphate + Cis-hexadec-9-enoyl-[acyl-carrier protein] (n-C16:1) => Acyl carrier protein + 1,2-dihexadec-9-enoyl-sn-glycerol 3-phosphate  (cytosol)

54. CDP-diacylglycerol synthetase (n-C16:1) (DASYN161), EC 2.7.7.41
   CTP + H+ + 1,2-dihexadec-9-enoyl-sn-glycerol 3-phosphate => CDP-1,2-dihexadec-9-enoylglycerol + Diphosphate  (cytosol)
   Genes: WP_016167719.1 or WP_016167818.1

55. Phosphatidylglycerol synthase (n-C16:1) (PGSA161), EC 2.7.8.5
   CDP-1,2-dihexadec-9-enoylglycerol + Glycerol 3-phosphate => CMP + H+ + Phosphatidylglycerophosphate (dihexadec-9-enoyl, n-C16:1)  (cytosol)
   Genes: pgsA [WP_016168414_1]

56. Phosphatidylglycerol phosphate phosphatase (n-C16:1) (PGPP161), EC 3.1.3.27
   H2O + Phosphatidylglycerophosphate (dihexadec-9-enoyl, n-C16:1) => Phosphatidylglycerol (dihexadec-9-enoyl, n-C16:1) + Phosphate  (cytosol)
   Genes: WP_042069148.1

57. Phosphatidylserine syntase (n-C16:1) (PSSA161), EC 2.7.8.8
   CDP-1,2-dihexadec-9-enoylglycerol + L-Serine => CMP + H+ + Phosphatidylserine (dihexadec-9-enoyl, n-C16:1)  (cytosol)
   Genes: pssA [WP_016168542_1]

58. Phosphatidylserine decarboxylase (n-C16:1) (PSD161), EC 4.1.1.65
   H+ + Phosphatidylserine (dihexadec-9-enoyl, n-C16:1) => CO2 + Phosphatidylethanolamine (dihexadec-9enoyl, n-C16:1)  (cytosol)
   Genes: asd [WP_016168884_1]

59. Glycerol-3-phosphate acyltransferase (C18:0) (G3PAT180), EC 2.3.1.15
   Glycerol 3-phosphate + Octadecanoyl-ACP (n-C18:0ACP) => 1-octadecanoyl-sn-glycerol 3-phosphate + Acyl carrier protein  (cytosol)
   Genes: WP_016168044.1 or WP_016168613.1

60. 1-octadecanoyl-sn-glycerol 3-phosphate O-acyltransferase (n-C18:0) (AGPAT180), EC 2.3.1.51
   1-octadecanoyl-sn-glycerol 3-phosphate + Octadecanoyl-ACP (n-C18:0ACP) => Acyl carrier protein + 1,2-dioctadecanoyl-sn-glycerol 3-phosphate  (cytosol)

61. CDP-diacylglycerol synthetase (n-C18:0) (DASYN180), EC 2.7.7.41
   CTP + H+ + 1,2-dioctadecanoyl-sn-glycerol 3-phosphate => CDP-1,2-dioctadecanoylglycerol + Diphosphate  (cytosol)
   Genes: WP_016167719.1 or WP_016167818.1

62. Phosphatidylglycerol synthase (n-C18:0) (PGSA180), EC 2.7.8.5
   CDP-1,2-dioctadecanoylglycerol + Glycerol 3-phosphate => CMP + H+ + Phosphatidylglycerophosphate (dioctadecanoyl, n-C18:0)  (cytosol)
   Genes: pgsA [WP_016168414_1]

63. Phosphatidylglycerol phosphate phosphatase (n-C18:0) (PGPP180), EC 3.1.3.27
   H2O + Phosphatidylglycerophosphate (dioctadecanoyl, n-C18:0) => Phosphatidylglycerol (dioctadecanoyl, n-C18:0) + Phosphate  (cytosol)
   Genes: WP_042069148.1

64. Phosphatidylserine syntase (n-C18:0) (PSSA180), EC 2.7.8.8
   CDP-1,2-dioctadecanoylglycerol + L-Serine => CMP + H+ + Phosphatidylserine (dioctadecanoyl, n-C18:0)  (cytosol)
   Genes: pssA [WP_016168542_1]

65. Phosphatidylserine decarboxylase (n-C18:0) (PSD180), EC 4.1.1.65
   H+ + Phosphatidylserine (dioctadecanoyl, n-C18:0) => CO2 + Phosphatidylethanolamine (dioctadecanoyl, n-C18:0)  (cytosol)
   Genes: asd [WP_016168884_1]

66. Phosphatidate phosphatase (n-C18:0) (PAPA180)
   H2O + 1,2-dioctadecanoyl-sn-glycerol 3-phosphate => 1,2-Diacyl-sn-glycerol (dioctadecanoyl, n-C18:0) + Phosphate  (cytosol)

67. Diacylglycerol kinase (n-C18:0) (DAGK180)
   1,2-Diacyl-sn-glycerol (dioctadecanoyl, n-C18:0) + ATP => ADP + H+ + 1,2-dioctadecanoyl-sn-glycerol 3-phosphate  (cytosol)
   Genes: WP_016167024.1

68. Glycerol-3-phosphate acyltransferase (C18:1) (G3PAT181), EC 2.3.1.15
   Glycerol 3-phosphate + Cis-octadec-11-enoyl-[acyl-carrier protein] (n-C18:1) => 1-octadec-11-enoyl-sn-glycerol 3-phosphate + Acyl carrier protein  (cytosol)
   Genes: WP_016168044.1 or WP_016168613.1

69. 1-octadec-7-enoyl-sn-glycerol 3-phosphate O-acyltransferase (n-C18:1) (AGPAT181), EC 2.3.1.51
   1-octadec-11-enoyl-sn-glycerol 3-phosphate + Cis-octadec-11-enoyl-[acyl-carrier protein] (n-C18:1) => Acyl carrier protein + 1,2-dioctadec-11-enoyl-sn-glycerol 3-phosphate  (cytosol)

70. CDP-diacylglycerol synthetase (n-C18:1) (DASYN181), EC 2.7.7.41
   CTP + H+ + 1,2-dioctadec-11-enoyl-sn-glycerol 3-phosphate => CDP-1,2-dioctadec-11-enoylglycerol + Diphosphate  (cytosol)
   Genes: WP_016167719.1 or WP_016167818.1

71. Phosphatidylglycerol synthase (n-C18:1) (PGSA181), EC 2.7.8.5
   CDP-1,2-dioctadec-11-enoylglycerol + Glycerol 3-phosphate => CMP + H+ + Phosphatidylglycerophosphate (dioctadec-11-enoyl, n-C18:1)  (cytosol)
   Genes: pgsA [WP_016168414_1]

72. Phosphatidylglycerol phosphate phosphatase (n-C18:1) (PGPP181), EC 3.1.3.27
   H2O + Phosphatidylglycerophosphate (dioctadec-11-enoyl, n-C18:1) => Phosphatidylglycerol (dioctadec-11-enoyl, n-C18:1) + Phosphate  (cytosol)
   Genes: WP_042069148.1

73. Phosphatidylserine syntase (n-C18:1) (PSSA181), EC 2.7.8.8
   CDP-1,2-dioctadec-11-enoylglycerol + L-Serine => CMP + H+ + Phosphatidylserine (dioctadec-11-enoyl, n-C18:1)  (cytosol)
   Genes: pssA [WP_016168542_1]

74. Phosphatidylserine decarboxylase (n-C18:1) (PSD181), EC 4.1.1.65
   H+ + Phosphatidylserine (dioctadec-11-enoyl, n-C18:1) => CO2 + Phosphatidylethanolamine (dioctadec-11-enoyl, n-C18:1)  (cytosol)
   Genes: asd [WP_016168884_1]

75. Glycerophosphodiester phosphodiesterase (Glycerophosphoglycerol) (GPDDA4), EC 3.1.4.46
   Glycerophosphoglycerol + H2O => Glycerol + Glycerol 3-phosphate + H+  (cytosol)
   Genes: WP_016168179.1

76. Phosphatidylglycerol phosphate phosphatase (periplasm, n-C14:0) (PGPP120pp), EC 3.1.3.27
   H2O + Phosphatidylglycerophosphate (didodecanoyl, n-C12:0) => Phosphatidylglycerol (didodecanoyl, n-C12:0) + Phosphate  (periplasm)
   Genes: WP_042069148.1

77. Phospholipase A1 (phosphatidylglycerol, n-C12:0) (periplasm) (PLIPA1G120pp)
   H2O + Phosphatidylglycerol (didodecanoyl, n-C12:0) => 2-Acyl-sn-glycero-3-phosphoglycerol (n-C12:0) + Dodecanoate (n-C12:0) + H+  (periplasm)
   Genes: WP_004907114.1

78. Phospholipase A2 (phosphatidylglycerol, n-C12:0) (periplasm) (PLIPA2G120pp)
   H2O + Phosphatidylglycerol (didodecanoyl, n-C12:0) => 1-Acyl-sn-glycero-3-phosphoglycerol (n-C12:0) + Dodecanoate (n-C12:0) + H+  (periplasm)
   Genes: WP_004907114.1

79. Lysophospholipase L1 (2-acylglycerophosphoglycerol, n-C12:0) (periplasm) (LPLIPAL1G120pp)
   1-Acyl-sn-glycero-3-phosphoglycerol (n-C12:0) + H2O => Dodecanoate (n-C12:0) + Glycerophosphoglycerol + H+  (periplasm)
   Genes: WP_016166906.1

80. Phosphatidylglycerol phosphate phosphatase (periplasm, n-C14:0) (PGPP140pp)
   H2O + Phosphatidylglycerophosphate (ditetradecanoyl, n-C14:0) => Phosphatidylglycerol (ditetradecanoyl, n-C14:0) + Phosphate  (periplasm)
   Genes: WP_042069148.1

81. Phospholipase A1 (phosphatidylglycerol, n-C14:0) (periplasm) (PLIPA1G140pp)
   H2O + Phosphatidylglycerol (ditetradecanoyl, n-C14:0) => 2-Acyl-sn-glycero-3-phosphoglycerol (n-C14:0) + H+ + Tetradecanoate (n-C14:0)  (periplasm)
   Genes: WP_004907114.1

82. Phospholipase A2 (phosphatidylglycerol, n-C14:0) (periplasm) (PLIPA2G140pp)
   H2O + Phosphatidylglycerol (ditetradecanoyl, n-C14:0) => 1-Acyl-sn-glycero-3-phosphoglycerol (n-C14:0) + H+ + Tetradecanoate (n-C14:0)  (periplasm)
   Genes: WP_004907114.1

83. Lysophospholipase L1 (2-acylglycerophosphoglycerol, n-C14:0) (periplasm) (LPLIPAL1G140pp)
   1-Acyl-sn-glycero-3-phosphoglycerol (n-C14:0) + H2O => Glycerophosphoglycerol + H+ + Tetradecanoate (n-C14:0)  (periplasm)
   Genes: WP_016166906.1

84. Phosphatidylglycerol phosphate phosphatase (periplasm, n-C14:1) (PGPP141pp)
   H2O + Phosphatidylglycerophosphate (ditetradec-7-enoyl, n-C14:1) => Phosphatidylglycerol (ditetradec-7-enoyl, n-C14:1) + Phosphate  (periplasm)
   Genes: WP_042069148.1

85. Phospholipase A1 (phosphatidylglycerol, n-C14:1) (periplasm) (PLIPA1G141pp)
   H2O + Phosphatidylglycerol (ditetradec-7-enoyl, n-C14:1) => 2-Acyl-sn-glycero-3-phosphoglycerol (n-C14:1) + H+ + Tetradecenoate (n-C14:1)  (periplasm)
   Genes: WP_004907114.1

86. Phospholipase A2 (phosphatidylglycerol, n-C14:1) (periplasm) (PLIPA2G141pp)
   H2O + Phosphatidylglycerol (ditetradec-7-enoyl, n-C14:1) => 1-Acyl-sn-glycero-3-phosphoglycerol (n-C14:1) + H+ + Tetradecenoate (n-C14:1)  (periplasm)
   Genes: WP_004907114.1

87. Lysophospholipase L1 (2-acylglycerophosphoglycerol, n-C14:1) (periplasm) (LPLIPAL1G141pp)
   1-Acyl-sn-glycero-3-phosphoglycerol (n-C14:1) + H2O => Glycerophosphoglycerol + H+ + Tetradecenoate (n-C14:1)  (periplasm)
   Genes: WP_016166906.1

88. Phosphatidylglycerol phosphate phosphatase (periplasm, n-C16:0) (PGPP160pp), EC 3.1.3.27
   H2O + Phosphatidylglycerophosphate (dihexadecanoyl, n-C16:0) => Phosphatidylglycerol (dihexadecanoyl, n-C16:0) + Phosphate  (periplasm)
   Genes: WP_042069148.1

89. Phospholipase A1 (phosphatidylglycerol, n-C16:0) (periplasm) (PLIPA1G160pp)
   H2O + Phosphatidylglycerol (dihexadecanoyl, n-C16:0) => 2-Acyl-sn-glycero-3-phosphoglycerol (n-C16:0) + H+ + Hexadecanoate (n-C16:0)  (periplasm)
   Genes: WP_004907114.1

90. Phospholipase A2 (phosphatidylglycerol, n-C16:0) (periplasm) (PLIPA2G160pp)
   H2O + Phosphatidylglycerol (dihexadecanoyl, n-C16:0) => 1-Acyl-sn-glycero-3-phosphoglycerol (n-C16:0) + H+ + Hexadecanoate (n-C16:0)  (periplasm)
   Genes: WP_004907114.1

91. Lysophospholipase L1 (2-acylglycerophosphoglycerol, n-C16:0) (periplasm) (LPLIPAL1G160pp)
   1-Acyl-sn-glycero-3-phosphoglycerol (n-C16:0) + H2O => Glycerophosphoglycerol + H+ + Hexadecanoate (n-C16:0)  (periplasm)
   Genes: WP_016166906.1

92. Phosphatidylglycerol phosphate phosphatase (periplasm, n-C16:1) (PGPP161pp), EC 3.1.3.27
   H2O + Phosphatidylglycerophosphate (dihexadec-9-enoyl, n-C16:1) => Phosphatidylglycerol (dihexadec-9-enoyl, n-C16:1) + Phosphate  (periplasm)
   Genes: WP_042069148.1

93. Phospholipase A1 (phosphatidylglycerol, n-C16:1) (periplasm) (PLIPA1G161pp)
   H2O + Phosphatidylglycerol (dihexadec-9-enoyl, n-C16:1) => 2-Acyl-sn-glycero-3-phosphoglycerol (n-C16:1) + H+ + Hexadecenoate (n-C16:1)  (periplasm)
   Genes: WP_004907114.1

94. Phospholipase A2 (phosphatidylglycerol, n-C16:1) (periplasm) (PLIPA2G161pp)
   H2O + Phosphatidylglycerol (dihexadec-9-enoyl, n-C16:1) => 1-Acyl-sn-glycero-3-phosphoglycerol (n-C16:1) + H+ + Hexadecenoate (n-C16:1)  (periplasm)
   Genes: WP_004907114.1

95. Lysophospholipase L1 (2-acylglycerophosphoglycerol, n-C16:1) (periplasm) (LPLIPAL1G161pp)
   1-Acyl-sn-glycero-3-phosphoglycerol (n-C16:1) + H2O => Glycerophosphoglycerol + H+ + Hexadecenoate (n-C16:1)  (periplasm)
   Genes: WP_016166906.1

96. Phosphatidylglycerol phosphate phosphatase (periplasm, n-C18:0) (PGPP180pp), EC 3.1.3.27
   H2O + Phosphatidylglycerophosphate (dioctadecanoyl, n-C18:0) => Phosphatidylglycerol (dioctadecanoyl, n-C18:0) + Phosphate  (periplasm)
   Genes: WP_042069148.1

97. Phospholipase A1 (phosphatidylglycerol, n-C18:0) (periplasm) (PLIPA1G180pp)
   H2O + Phosphatidylglycerol (dioctadecanoyl, n-C18:0) => 2-Acyl-sn-glycero-3-phosphoglycerol (n-C18:0) + H+ + Octadecanoate (n-C18:0)  (periplasm)
   Genes: WP_004907114.1

98. Phospholipase A2 (phosphatidylglycerol, n-C18:0) (periplasm) (PLIPA2G180pp)
   H2O + Phosphatidylglycerol (dioctadecanoyl, n-C18:0) => 1-Acyl-sn-glycero-3-phosphoglycerol (n-C18:0) + H+ + Octadecanoate (n-C18:0)  (periplasm)
   Genes: WP_004907114.1

99. Lysophospholipase L1 (2-acylglycerophosphoglycerol, n-C18:0) (periplasm) (LPLIPAL1G180pp)
   1-Acyl-sn-glycero-3-phosphoglycerol (n-C18:0) + H2O => Glycerophosphoglycerol + H+ + Octadecanoate (n-C18:0)  (periplasm)
   Genes: WP_016166906.1

100. Phosphatidylglycerol phosphate phosphatase (periplasm, n-C18:1) (PGPP181pp), EC 3.1.3.27
   H2O + Phosphatidylglycerophosphate (dioctadec-11-enoyl, n-C18:1) => Phosphatidylglycerol (dioctadec-11-enoyl, n-C18:1) + Phosphate  (periplasm)
   Genes: WP_042069148.1

101. Phospholipase A1 (phosphatidylglycerol, n-C18:1) (periplasm) (PLIPA1G181pp)
   H2O + Phosphatidylglycerol (dioctadec-11-enoyl, n-C18:1) => 2-Acyl-sn-glycero-3-phosphoglycerol (n-C18:1) + H+ + Octadecenoate (n-C18:1)  (periplasm)
   Genes: WP_004907114.1

102. Phospholipase A2 (phosphatidylglycerol, n-C18:1) (periplasm) (PLIPA2G181pp)
   H2O + Phosphatidylglycerol (dioctadec-11-enoyl, n-C18:1) => 1-Acyl-sn-glycero-3-phosphoglycerol (n-C18:1) + H+ + Octadecenoate (n-C18:1)  (periplasm)
   Genes: WP_004907114.1

103. Lysophospholipase L1 (2-acylglycerophosphoglycerol, n-C18:1) (periplasm) (LPLIPAL1G181pp)
   1-Acyl-sn-glycero-3-phosphoglycerol (n-C18:1) + H2O => Glycerophosphoglycerol + H+ + Octadecenoate (n-C18:1)  (periplasm)
   Genes: WP_016166906.1

104. Phospholipase A1 (phosphatidylethanolamine, n-C12:0) (periplasm) (PLIPA1E120pp)
   H2O + Phosphatidylethanolamine (didodecanoyl, n-C12:0) => 2-Acyl-sn-glycero-3-phosphoethanolamine (n-C12:0) + Dodecanoate (n-C12:0) + H+  (periplasm)
   Genes: WP_004907114.1

105. Phospholipase A1 (phosphatidylethanolamine, n-C14:0) (periplasm) (PLIPA1E140pp)
   H2O + Phosphatidylethanolamine (ditetradecanoyl, n-C14:0) => 2-Acyl-sn-glycero-3-phosphoethanolamine (n-C14:0) + H+ + Tetradecanoate (n-C14:0)  (periplasm)
   Genes: WP_004907114.1

106. Phospholipase A1 (phosphatidylethanolamine, n-C14:1) (periplasm) (PLIPA1E141pp)
   H2O + Phosphatidylethanolamine (ditetradec-7-enoyl, n-C14:1) => 2-Acyl-sn-glycero-3-phosphoethanolamine (n-C14:1) + H+ + Tetradecenoate (n-C14:1)  (periplasm)
   Genes: WP_004907114.1

107. Phospholipase A1 (phosphatidylethanolamine, n-C16:0) (periplasm) (PLIPA1E160pp), EC 3.1.1.32
   H2O + Phosphatidylethanolamine (dihexadecanoyl, n-C16:0) => 2-Acyl-sn-glycero-3-phosphoethanolamine (n-C16:0) + H+ + Hexadecanoate (n-C16:0)  (periplasm)
   Genes: WP_004907114.1

108. Phospholipase A1 (phosphatidylethanolamine, n-C16:1) (periplasm) (PLIPA1E161pp)
   H2O + Phosphatidylethanolamine (dihexadec-9enoyl, n-C16:1) => 2-Acyl-sn-glycero-3-phosphoethanolamine (n-C16:1) + H+ + Hexadecenoate (n-C16:1)  (periplasm)
   Genes: WP_004907114.1

109. Phospholipase A1 (phosphatidylethanolamine, n-C18:0) (periplasm) (PLIPA1E180pp), EC 3.1.1.32
   H2O + Phosphatidylethanolamine (dioctadecanoyl, n-C18:0) => 2-Acyl-sn-glycero-3-phosphoethanolamine (n-C18:0) + H+ + Octadecanoate (n-C18:0)  (periplasm)
   Genes: WP_004907114.1

110. Phospholipase A1 (phosphatidylethanolamine, n-C18:1) (periplasm) (PLIPA1E181pp)
   H2O + Phosphatidylethanolamine (dioctadec-11-enoyl, n-C18:1) => 2-Acyl-sn-glycero-3-phosphoethanolamine (n-C18:1) + H+ + Octadecenoate (n-C18:1)  (periplasm)
   Genes: WP_004907114.1

111. Phospholipase A2 (phosphatidate, n-C12:0) (periplasm) (PLIPA2A120pp), EC 3.1.1.4
   H2O + 1,2-didodecanoyl-sn-glycerol 3-phosphate => 1-dodecanoyl-sn-glycerol 3-phosphate + Dodecanoate (n-C12:0) + H+  (periplasm)
   Genes: WP_004907114.1

112. Lysophospholipase L1 (2-acylglycerophosphotidate, n-C12:0) (periplasm) (LPLIPAL1A120pp), EC 3.1.1.5
   1-dodecanoyl-sn-glycerol 3-phosphate + H2O => Dodecanoate (n-C12:0) + Glycerol 3-phosphate + H+  (periplasm)
   Genes: WP_016166906.1

113. Phospholipase A2 (phosphatidate, n-C14:0) (periplasm) (PLIPA2A140pp), EC 3.1.1.4
   H2O + 1,2-ditetradecanoyl-sn-glycerol 3-phosphate => 1-tetradecanoyl-sn-glycerol 3-phosphate + H+ + Tetradecanoate (n-C14:0)  (periplasm)
   Genes: WP_004907114.1

114. Lysophospholipase L1 (2-acylglycerophosphotidate, n-C14:0) (periplasm) (LPLIPAL1A140pp), EC 3.1.1.5
   1-tetradecanoyl-sn-glycerol 3-phosphate + H2O => Glycerol 3-phosphate + H+ + Tetradecanoate (n-C14:0)  (periplasm)
   Genes: WP_016166906.1

115. Phospholipase A2 (phosphatidate, n-C14:1) (periplasm) (PLIPA2A141pp), EC 3.1.1.4
   H2O + 1,2-ditetradec-7-enoyl-sn-glycerol 3-phosphate => 1-tetradec-7-enoyl-sn-glycerol 3-phosphate + H+ + Tetradecenoate (n-C14:1)  (periplasm)
   Genes: WP_004907114.1

116. Lysophospholipase L1 (2-acylglycerophosphotidate, n-C14:1) (periplasm) (LPLIPAL1A141pp), EC 3.1.1.5
   1-tetradec-7-enoyl-sn-glycerol 3-phosphate + H2O => Glycerol 3-phosphate + H+ + Tetradecenoate (n-C14:1)  (periplasm)
   Genes: WP_016166906.1

117. Phospholipase A2 (phosphatidate, n-C16:0) (periplasm) (PLIPA2A160pp), EC 3.1.1.4
   H2O + 1,2-dihexadecanoyl-sn-glycerol 3-phosphate => 1-hexadecanoyl-sn-glycerol 3-phosphate + H+ + Hexadecanoate (n-C16:0)  (periplasm)
   Genes: WP_004907114.1

118. Lysophospholipase L1 (2-acylglycerophosphotidate, n-C16:0) (periplasm) (LPLIPAL1A160pp), EC 3.1.1.5
   1-hexadecanoyl-sn-glycerol 3-phosphate + H2O => Glycerol 3-phosphate + H+ + Hexadecanoate (n-C16:0)  (periplasm)
   Genes: WP_016166906.1

119. Phospholipase A2 (phosphatidate, n-C16:1) (periplasm) (PLIPA2A161pp)
   H2O + 1,2-dihexadec-9-enoyl-sn-glycerol 3-phosphate => 1-hexadec-9-enoyl-sn-glycerol 3-phosphate + H+ + Hexadecenoate (n-C16:1)  (periplasm)
   Genes: WP_004907114.1

120. Lysophospholipase L1 (2-acylglycerophosphotidate, n-C16:1) (periplasm) (LPLIPAL1A161pp)
   1-hexadec-9-enoyl-sn-glycerol 3-phosphate + H2O => Glycerol 3-phosphate + H+ + Hexadecenoate (n-C16:1)  (periplasm)
   Genes: WP_016166906.1

121. Phospholipase A2 (phosphatidate, n-C18:0) (periplasm) (PLIPA2A180pp), EC 3.1.1.4
   H2O + 1,2-dioctadecanoyl-sn-glycerol 3-phosphate => 1-octadecanoyl-sn-glycerol 3-phosphate + H+ + Octadecanoate (n-C18:0)  (periplasm)
   Genes: WP_004907114.1

122. Lysophospholipase L1 (2-acylglycerophosphotidate, n-C18:0) (periplasm) (LPLIPAL1A180pp), EC 3.1.1.5
   1-octadecanoyl-sn-glycerol 3-phosphate + H2O => Glycerol 3-phosphate + H+ + Octadecanoate (n-C18:0)  (periplasm)
   Genes: WP_016166906.1

123. Phospholipase A2 (phosphatidate, n-C18:1) (periplasm) (PLIPA2A181pp)
   H2O + 1,2-dioctadec-11-enoyl-sn-glycerol 3-phosphate => 1-octadec-11-enoyl-sn-glycerol 3-phosphate + H+ + Octadecenoate (n-C18:1)  (periplasm)
   Genes: WP_004907114.1

124. Lysophospholipase L1 (2-acylglycerophosphotidate, n-C18:1) (periplasm) (LPLIPAL1A181pp)
   1-octadec-11-enoyl-sn-glycerol 3-phosphate + H2O => Glycerol 3-phosphate + H+ + Octadecenoate (n-C18:1)  (periplasm)
   Genes: WP_016166906.1

125. Phospholipase A2 (phosphatidylethanolamine, n-C12:0) (periplasm) (PLIPA2E120pp)
   H2O + Phosphatidylethanolamine (didodecanoyl, n-C12:0) => 1-Acyl-sn-glycero-3-phosphoethanolamine (n-C12:0) + Dodecanoate (n-C12:0) + H+  (periplasm)
   Genes: WP_004907114.1

126. Lysophospholipase L1 (2-acylglycerophosphoethanolamine, n-C12:0) (periplasm) (LPLIPAL1E120pp)
   1-Acyl-sn-glycero-3-phosphoethanolamine (n-C12:0) + H2O => Dodecanoate (n-C12:0) + Sn-Glycero-3-phosphoethanolamine + H+  (periplasm)
   Genes: WP_016166906.1

127. Phospholipase A2 (phosphatidylethanolamine, n-C14:0) (periplasm) (PLIPA2E140pp)
   H2O + Phosphatidylethanolamine (ditetradecanoyl, n-C14:0) => 1-Acyl-sn-glycero-3-phosphoethanolamine (n-C14:0) + H+ + Tetradecanoate (n-C14:0)  (periplasm)
   Genes: WP_004907114.1

128. Lysophospholipase L1 (2-acylglycerophosphoethanolamine, n-C14:0) (periplasm) (LPLIPAL1E140pp)
   1-Acyl-sn-glycero-3-phosphoethanolamine (n-C14:0) + H2O => Sn-Glycero-3-phosphoethanolamine + H+ + Tetradecanoate (n-C14:0)  (periplasm)
   Genes: WP_016166906.1

129. Phospholipase A2 (phosphatidylethanolamine, n-C14:1) (periplasm) (PLIPA2E141pp)
   H2O + Phosphatidylethanolamine (ditetradec-7-enoyl, n-C14:1) => 1-Acyl-sn-glycero-3-phosphoethanolamine (n-C14:1) + H+ + Tetradecenoate (n-C14:1)  (periplasm)
   Genes: WP_004907114.1

130. Lysophospholipase L1 (2-acylglycerophosphoethanolamine, n-C14:1) (periplasm) (LPLIPAL1E141pp)
   1-Acyl-sn-glycero-3-phosphoethanolamine (n-C14:1) + H2O => Sn-Glycero-3-phosphoethanolamine + H+ + Tetradecenoate (n-C14:1)  (periplasm)
   Genes: WP_016166906.1

131. Phospholipase A2 (phosphatidylethanolamine, n-C16:0) (periplasm) (PLIPA2E160pp)
   H2O + Phosphatidylethanolamine (dihexadecanoyl, n-C16:0) => 1-Acyl-sn-glycero-3-phosphoethanolamine (n-C16:0) + H+ + Hexadecanoate (n-C16:0)  (periplasm)
   Genes: WP_004907114.1

132. Lysophospholipase L1 (2-acylglycerophosphoethanolamine, n-C16:0) (periplasm) (LPLIPAL1E160pp)
   1-Acyl-sn-glycero-3-phosphoethanolamine (n-C16:0) + H2O => Sn-Glycero-3-phosphoethanolamine + H+ + Hexadecanoate (n-C16:0)  (periplasm)
   Genes: WP_016166906.1

133. Phospholipase A2 (phosphatidylethanolamine, n-C16:1) (periplasm) (PLIPA2E161pp)
   H2O + Phosphatidylethanolamine (dihexadec-9enoyl, n-C16:1) => 1-Acyl-sn-glycero-3-phosphoethanolamine (n-C16:1) + H+ + Hexadecenoate (n-C16:1)  (periplasm)
   Genes: WP_004907114.1

134. Lysophospholipase L1 (2-acylglycerophosphoethanolamine, n-C16:1) (periplasm) (LPLIPAL1E161pp)
   1-Acyl-sn-glycero-3-phosphoethanolamine (n-C16:1) + H2O => Sn-Glycero-3-phosphoethanolamine + H+ + Hexadecenoate (n-C16:1)  (periplasm)
   Genes: WP_016166906.1

135. Phospholipase A2 (phosphatidylethanolamine, n-C18:0) (periplasm) (PLIPA2E180pp)
   H2O + Phosphatidylethanolamine (dioctadecanoyl, n-C18:0) => 1-Acyl-sn-glycero-3-phosphoethanolamine (n-C18:0) + H+ + Octadecanoate (n-C18:0)  (periplasm)
   Genes: WP_004907114.1

136. Lysophospholipase L1 (2-acylglycerophosphoethanolamine, n-C18:0) (periplasm) (LPLIPAL1E180pp)
   1-Acyl-sn-glycero-3-phosphoethanolamine (n-C18:0) + H2O => Sn-Glycero-3-phosphoethanolamine + H+ + Octadecanoate (n-C18:0)  (periplasm)
   Genes: WP_016166906.1

137. Phospholipase A2 (phosphatidylethanolamine, n-C18:1) (periplasm) (PLIPA2E181pp)
   H2O + Phosphatidylethanolamine (dioctadec-11-enoyl, n-C18:1) => 1-Acyl-sn-glycero-3-phosphoethanolamine (n-C18:1) + H+ + Octadecenoate (n-C18:1)  (periplasm)
   Genes: WP_004907114.1

138. Lysophospholipase L1 (2-acylglycerophosphoethanolamine, n-C18:1) (periplasm) (LPLIPAL1E181pp)
   1-Acyl-sn-glycero-3-phosphoethanolamine (n-C18:1) + H2O => Sn-Glycero-3-phosphoethanolamine + H+ + Octadecenoate (n-C18:1)  (periplasm)
   Genes: WP_016166906.1

Genes: WP_016166376.1, WP_016166431.1, WP_016166725.1, WP_016167024.1, WP_016167719.1, WP_016167818.1, WP_016168044.1, WP_016168613.1, WP_016168179.1, WP_016166906.1, WP_042069148.1, pgsA, WP_004907114.1, asd, pssA